One subsystem of EMBL GEMs Rheinheimera nanhaiensis E407 8, a genome-scale metabolic model of Rheinheimera nanhaiensis E407 8: 5 reactions and 7 genes.
The model file names no subsystems; reactions are grouped by the subsystem or pathway that their identifiers have in BiGG, VMH, KEGG or MetaCyc, so a group may be only a fragment of its pathway.

1. Methylglyoxal synthase, EC 4.2.3.3
   Dihydroxyacetone phosphate -> Methylglyoxal + Phosphate  (cytosol)
   Genes: WP_008220935.1 (can also be spontaneous)

2. Aldose reductase (methylglyoxal), EC 1.1.1.-
   H+ + Methylglyoxal + NADPH -> Acetol + NADP+  (cytosol)
   Genes: WP_008219415.1 or WP_008222661.1

3. L-Lactaldehyde:NADP+ 1-oxidoreductase, EC 1.2.1.49
   H+ + Methylglyoxal + NADPH -> L-Lactaldehyde + NADP+  (cytosol)

4. Lactoylglutathione lyase, EC 4.4.1.5
   Reduced glutathione + Methylglyoxal -> (R)-S-Lactoylglutathione  (cytosol)
   Genes: WP_008220245.1 or WP_040551534.1

5. Hydroxyacylglutathione hydrolase, EC 3.1.2.6
   H2O + (R)-S-Lactoylglutathione -> Reduced glutathione + H+ + D-Lactate  (cytosol)
   Genes: WP_008224170.1 or WP_040552035.1

Subsystem: Methylglyoxal Metabolism